Organism: Mesorhizobium kowhaii. Proteins placed by automatic annotation (unreviewed entries).

Sub-pathway: L-homocysteine from O-succinyl-L-homoserine
Step 1 of 1. Genes: metZ (B5V02_13085, A0A2W7CL98)
  O-succinyl-L-homoserine + hydrogen sulfide = L-homocysteine + succinate [RHEA:27826]

Sub-pathway: L-homoserine from L-aspartate
Step 1 of 3: aspartate kinase (EC 2.7.2.4). Genes: B5V02_36825 (A0A2W7BWD8)
  L-aspartate + ATP = 4-phospho-L-aspartate + ADP [RHEA:23776]
Step 2 of 3: aspartate-semialdehyde dehydrogenase (EC 1.2.1.11). Genes: asd (B5V02_10045, A0A2W7CQ34)
  L-aspartate 4-semialdehyde + phosphate + NADP(+) = 4-phospho-L-aspartate + NADPH + H(+) [RHEA:24284]

Sub-pathway: L-methionine from L-homocysteine (MetH route)
Step 1 of 1: methionine synthase (EC 2.1.1.13). Genes: B5V02_24765 (A0A2W7DXF8)
  (6S)-5-methyl-5,6,7,8-tetrahydrofolate + L-homocysteine = (6S)-5,6,7,8-tetrahydrofolate + L-methionine [RHEA:11172]

Sub-pathway: O-acetyl-L-homoserine from L-homoserine
Step 1 of 1: homoserine O-acetyltransferase (EC 2.3.1.31). Genes: metXA (B5V02_11170, A0A2W7C6G8)
  L-homoserine + acetyl-CoA = O-acetyl-L-homoserine + CoA [RHEA:13701]

Not placed at a step:
Other members. Genes: B5V02_22440 (A0A2W7BZI3)

Pathway: L-methionine biosynthesis via de novo pathway (amino-acid biosynthesis) in Mesorhizobium kowhaii.
